Organism: Rattus norvegicus (translated from human by orthology)
Modification: phosphorylation
Evidence: text mining, prediction, high-throughput screens or automatic expansion of pathway diagrams; not curated as such by hand; the effect may be indirect

Proteins and sites reported downstream:
Mapk1: Thr183 [NCI-PID; PMID 11432864, 12110689, 15509650, 21493899, 22569333]; Tyr185 [NCI-PID; PMID 11432864, 12110689, 15509650, 21493899, 22569333]
Mapk3: Thr203 [NCI-PID; PMID 11432864, 12110689, 15509650, 21493899, 22569333]; Tyr205 [NCI-PID; PMID 11432864, 12110689, 15509650, 21493899, 22569333]
Ptk2: Tyr397 [NCI-PID, REACH; PMID 12087088, 26160374]

Upstream protein: Sdc4
Protein name: Syndecan-4